A KEGG organism pathway
Organism: Candidatus Phaeomarinibacter ectocarpi (Prokaryotes > Bacteria > Alphaproteobacteria > Phaeomarinibacter)
Projected from a reference pathway through KEGG orthologs, so not all of it need apply to this organism.
Only part of this genome's gene assignments is listed here.

Reaction sequence 1
1. D-Fructose 6-phosphate + D-Glyceraldehyde 3-phosphate <=> D-Erythrose 4-phosphate + D-Xylulose 5-phosphate (R01067, EC 2.2.1.1). Catalysed by transketolase: BN1012_Phect1087, BN1012_Phect1088, BN1012_Phect703.
2. D-Erythrose 4-phosphate + D-Fructose 6-phosphate <=> Sedoheptulose 7-phosphate + D-Glyceraldehyde 3-phosphate. Sedoheptulose 7-phosphate + D-Glyceraldehyde 3-phosphate <=> D-Erythrose 4-phosphate + D-Fructose 6-phosphate (R08575, EC 2.2.1.2). Catalysed by transaldolase: BN1012_Phect1093.
3. Sedoheptulose 7-phosphate + D-Glyceraldehyde 3-phosphate <=> D-Ribose 5-phosphate + D-Xylulose 5-phosphate (R01641, EC 2.2.1.1). Catalysed by transketolase: BN1012_Phect1087, BN1012_Phect1088, BN1012_Phect703.
4. D-Xylulose 5-phosphate <=> D-Ribulose 5-phosphate. D-Ribulose 5-phosphate <=> D-Xylulose 5-phosphate (R01529, EC 5.1.3.1). Catalysed by ribulose-phosphate 3-epimerase: BN1012_Phect1447.
5. D-Ribulose 5-phosphate <=> D-Ribose 5-phosphate. D-Ribose 5-phosphate <=> D-Ribulose 5-phosphate (R01056, EC 5.3.1.6). Catalysed by ribose 5-phosphate isomerase A: BN1012_Phect2543; ribose 5-phosphate isomerase B: BN1012_Phect670.

Reaction sequence 2 (genes listed for only part of it)
1. beta-D-Glucose 6-phosphate => D-Glucono-1,5-lactone 6-phosphate. Reaction R02736 or R10907.
2. D-Glucono-1,5-lactone 6-phosphate => 6-Phospho-D-gluconate. Reaction R02035.
3. 6-Phospho-D-gluconate => D-Ribulose 5-phosphate. Reaction R01528 or R10221.
4. D-Ribulose 5-phosphate <=> D-Xylulose 5-phosphate. Reaction R01529 (BN1012_Phect1447), as in step 4 of reaction sequence 1.
5. From the product of step 3: D-Ribulose 5-phosphate <=> D-Ribose 5-phosphate. Reaction R01056 (BN1012_Phect2543, BN1012_Phect670), as in step 5 of reaction sequence 1.
6. D-Ribose 5-phosphate + D-Xylulose 5-phosphate <=> Sedoheptulose 7-phosphate + D-Glyceraldehyde 3-phosphate. Reaction R01641 (BN1012_Phect1087, BN1012_Phect1088, BN1012_Phect703), as in step 3 of reaction sequence 1.
7. Sedoheptulose 7-phosphate + D-Glyceraldehyde 3-phosphate <=> D-Erythrose 4-phosphate + D-Fructose 6-phosphate. Reaction R08575 (BN1012_Phect1093), as in step 2 of reaction sequence 1.
8. D-Erythrose 4-phosphate + D-Xylulose 5-phosphate <=> D-Fructose 6-phosphate + D-Glyceraldehyde 3-phosphate. Reaction R01067 (BN1012_Phect1087, BN1012_Phect1088, BN1012_Phect703), as in step 1 of reaction sequence 1.
9. D-Fructose 6-phosphate <=> alpha-D-Glucose 6-phosphate. alpha-D-Glucose 6-phosphate <=> D-Fructose 6-phosphate (R13199, EC 5.3.1.9). Catalysed by glucose-6-phosphate isomerase: BN1012_Phect2170.
10. alpha-D-Glucose 6-phosphate <=> beta-D-Glucose 6-phosphate (R02739, EC 5.3.1.9). Catalysed by glucose-6-phosphate isomerase: BN1012_Phect2170.

Reaction sequence 3 (genes listed for only part of it)
1. D-Ribulose 5-phosphate + Formaldehyde <=> D-arabino-Hex-3-ulose 6-phosphate. Reaction R05338.
2. D-arabino-Hex-3-ulose 6-phosphate <=> D-Fructose 6-phosphate. Reaction R05339.
3. D-Fructose 6-phosphate => D-Fructose 1,6-bisphosphate. ATP + D-Fructose 6-phosphate <=> ADP + D-Fructose 1,6-bisphosphate (R00756, EC 2.7.1.11). Catalysed by ATP-dependent phosphofructokinase / diphosphate-dependent phosphofructokinase: BN1012_Phect2149, BN1012_Phect2150.
4. D-Fructose 1,6-bisphosphate <=> D-Glyceraldehyde 3-phosphate. D-Fructose 1,6-bisphosphate <=> Glycerone phosphate + D-Glyceraldehyde 3-phosphate (R01068, EC 4.1.2.13). Catalysed by fructose-bisphosphate aldolase, class II: BN1012_Phect2830.

Further reactions
  D-Fructose 6-phosphate <=> D-Fructose 1,6-bisphosphate. Diphosphate + D-Fructose 6-phosphate <=> Orthophosphate + D-Fructose 1,6-bisphosphate (R00764, EC 2.7.1.90). Catalysed by ATP-dependent phosphofructokinase / diphosphate-dependent phosphofructokinase: BN1012_Phect2149, BN1012_Phect2150.
  D-Fructose 1,6-bisphosphate => D-Fructose 6-phosphate. D-Fructose 1,6-bisphosphate + H2O <=> D-Fructose 6-phosphate + Orthophosphate (R00762, EC 3.1.3.11). Catalysed by fructose-1,6-bisphosphatase II / sedoheptulose-1,7-bisphosphatase: BN1012_Phect3090.
  alpha-D-Glucose 6-phosphate <=> beta-D-Fructose 6-phosphate (R02740, EC 5.3.1.9). Catalysed by glucose-6-phosphate isomerase: BN1012_Phect2170.
  D-Glucono-1,5-lactone => D-Gluconic acid. D-Glucono-1,5-lactone + H2O <=> D-Gluconic acid (R01519, EC 3.1.1.17). Catalysed by gluconolactonase: BN1012_Phect436.
  alpha-D-Ribose 1-phosphate <=> D-Ribose 5-phosphate (R01057, EC 5.4.2.2). Catalysed by phosphomannomutase / phosphoglucomutase: BN1012_Phect2517.
  D-Glucose => D-Glucono-1,5-lactone. D-Glucose + Ubiquinone <=> D-Glucono-1,5-lactone + Ubiquinol (R06620, EC 1.1.5.2). Catalysed by quinoprotein glucose dehydrogenase: BN1012_Phect258.

This pathway is Pentose phosphate pathway - Candidatus Phaeomarinibacter ectocarpi.
KEGG pathway pect00030
Class: Metabolism > Carbohydrate metabolism

The pentose phosphate pathway is a process of glucose turnover that produces NADPH as reducing equivalents and pentoses as essential parts of nucleotides. There are two different phases in the pathway. One is irreversible oxidative phase in which glucose-6P is converted to ribulose-5P by oxidative decarboxylation, and NADPH is generated. The other is reversible non-oxidative phase in which phosphorylated sugars are interconverted to generate xylulose-5P, ribulose-5P, and ribose-5P. Phosphoribosyl pyrophosphate (PRPP) formed from ribose-5P is an activated compound used in the biosynthesis of histidine and purine/pyrimidine nucleotides. This pathway map also shows the Entner-Doudoroff pathway where 6-P-gluconate is dehydrated and then cleaved into pyruvate and glyceraldehyde-3P.

Modules complete in this genome
  Pentose phosphate pathway, non-oxidative phase, fructose-6P => ribose-5P (M00007)
